Pathway: Polyketide sugar unit biosynthesis - Mucilaginibacter aureus
KEGG pathway maue00523
Organism: Mucilaginibacter aureus (Prokaryotes > Bacteria > Bacteroidota > Mucilaginibacter)
Derived from the reference map by orthology, which does not show that the pathway is active here.
Only part of this genome's gene assignments is listed here.
Class: Metabolism > Metabolism of terpenoids and polyketides

Reactions
dTDP-4-oxo-6-deoxy-D-glucose => dTDP-4-amino-4,6-dideoxy-D-glucose. dTDP-4-amino-4,6-dideoxy-D-glucose + 2-Oxoglutarate <=> dTDP-4-oxo-6-deoxy-D-glucose + L-Glutamate (R02773, EC 2.6.1.33). Catalysed by dTDP-4-amino-4,6-dideoxy-D-glucose/dTDP-4-amino-2,4-dideoxy-beta-L-xylose transaminase: ACFGVR_13465.
dTDP-4-oxo-2-deoxy-beta-L-xylose => dTDP-4-amino-2,4-dideoxy-beta-L-xylose. dTDP-4-amino-2,4-dideoxy-beta-L-xylose + 2-Oxoglutarate <=> dTDP-4-oxo-2-deoxy-beta-L-xylose + L-Glutamate (R11475, EC 2.6.1.-). Catalysed by dTDP-4-amino-4,6-dideoxy-D-glucose/dTDP-4-amino-2,4-dideoxy-beta-L-xylose transaminase: ACFGVR_13465.
